L-methionine biosynthesis via de novo pathway in Weissella paramesenteroides ATCC 33313

Class: Amino-acid biosynthesis. Proteins placed by automatic annotation (unreviewed entries).

Sub-pathway: L-homoserine from L-aspartate
Step 1 of 3: aspartate kinase (EC 2.7.2.4). Genes: HMPREF0877_1733 (C5RCN7)
  L-aspartate + ATP = 4-phospho-L-aspartate + ADP [RHEA:23776]
Step 2 of 3: aspartate-semialdehyde dehydrogenase (EC 1.2.1.11). Genes: asd (HMPREF0877_1725, C5RCM9)
  L-aspartate 4-semialdehyde + phosphate + NADP(+) = 4-phospho-L-aspartate + NADPH + H(+) [RHEA:24284]
Step 3 of 3: homoserine dehydrogenase (EC 1.1.1.3). Genes: thrA (HMPREF0877_0742, C5R9U7)
  L-homoserine + NADP(+) = L-aspartate 4-semialdehyde + NADPH + H(+) [RHEA:15761]

Sub-pathway: O-acetyl-L-homoserine from L-homoserine
Step 1 of 1: homoserine O-acetyltransferase (EC 2.3.1.31). Genes: metA (HMPREF0877_0718, C5R9S3)
  L-homoserine + acetyl-CoA = O-acetyl-L-homoserine + CoA [RHEA:13701]
